A KEGG organism pathway
Organism: Pseudoalteromonas tunicata (Prokaryotes > Bacteria > other Gammaproteobacteria > Pseudoalteromonas)
The steps and any description are KEGG's general ones. This genome's genes are matched to them by orthology.

Reaction sequence 1 (genes listed for only part of it)
Step 1: D-Glyceraldehyde 3-phosphate + Pyruvate <=> 1-Deoxy-D-xylulose 5-phosphate. Pyruvate + D-Glyceraldehyde 3-phosphate <=> 1-Deoxy-D-xylulose 5-phosphate + CO2 (R05636, EC 2.2.1.7). Catalysed by 1-deoxy-D-xylulose-5-phosphate synthase: dxs (PTUN_a1033).
Step 2: 1-Deoxy-D-xylulose 5-phosphate => 2-C-Methyl-D-erythritol 4-phosphate. 2-C-Methyl-D-erythritol 4-phosphate + NADP+ <=> 1-Deoxy-D-xylulose 5-phosphate + NADPH + H+ (R05688, EC 1.1.1.267). Catalysed by 1-deoxy-D-xylulose-5-phosphate reductoisomerase: dxr (PTUN_a2975).
Step 3: 2-C-Methyl-D-erythritol 4-phosphate => 4-(Cytidine 5'-diphospho)-2-C-methyl-D-erythritol. 2-C-Methyl-D-erythritol 4-phosphate + CTP <=> 4-(Cytidine 5'-diphospho)-2-C-methyl-D-erythritol + Diphosphate (R05633, EC 2.7.7.60). Catalysed by 2-C-methyl-D-erythritol 4-phosphate cytidylyltransferase: ispD (PTUN_a3380).
Step 4: 4-(Cytidine 5'-diphospho)-2-C-methyl-D-erythritol => 2-Phospho-4-(cytidine 5'-diphospho)-2-C-methyl-D-erythritol. 4-(Cytidine 5'-diphospho)-2-C-methyl-D-erythritol + ATP <=> 2-Phospho-4-(cytidine 5'-diphospho)-2-C-methyl-D-erythritol + ADP (R05634, EC 2.7.1.148). Catalysed by 4-diphosphocytidyl-2-C-methyl-D-erythritol kinase: ispE (PTUN_a1487).
Step 5: 2-Phospho-4-(cytidine 5'-diphospho)-2-C-methyl-D-erythritol => 2-C-Methyl-D-erythritol 2,4-cyclodiphosphate. 2-Phospho-4-(cytidine 5'-diphospho)-2-C-methyl-D-erythritol <=> 2-C-Methyl-D-erythritol 2,4-cyclodiphosphate + CMP (R05637, EC 4.6.1.12). Catalysed by 2-C-methyl-D-erythritol 2,4-cyclodiphosphate synthase: ispF (PTUN_a3379).
Step 6: 2-C-Methyl-D-erythritol 2,4-cyclodiphosphate => 1-Hydroxy-2-methyl-2-butenyl 4-diphosphate. 2-C-Methyl-D-erythritol 2,4-cyclodiphosphate + 2 Reduced ferredoxin <=> 1-Hydroxy-2-methyl-2-butenyl 4-diphosphate + H2O + 2 Oxidized ferredoxin (R08689, EC 1.17.7.1). Catalysed by (E)-4-hydroxy-3-methylbut-2-enyl-diphosphate synthase: ispG (PTUN_a3572). Alternatively: 1-Hydroxy-2-methyl-2-butenyl 4-diphosphate + H2O + Oxidized flavodoxin <=> 2-C-Methyl-D-erythritol 2,4-cyclodiphosphate + Reduced flavodoxin (R10859, EC 1.17.7.3). Catalysed by (E)-4-hydroxy-3-methylbut-2-enyl-diphosphate synthase: ispG.
Step 7: 1-Hydroxy-2-methyl-2-butenyl 4-diphosphate => Isopentenyl diphosphate. 1-Hydroxy-2-methyl-2-butenyl 4-diphosphate + 2 Reduced ferredoxin + 2 H+ <=> Isopentenyl diphosphate + 2 Oxidized ferredoxin + H2O (R05884, EC 1.17.7.4). Catalysed by 4-hydroxy-3-methylbut-2-en-1-yl diphosphate reductase: ispH (PTUN_a3007).
Step 8: Isopentenyl diphosphate <=> Dimethylallyl diphosphate. Reaction R01123. No gene is listed for this step.

Reaction sequence 2 (genes listed for only part of it)
Step 1: Dimethylallyl diphosphate + Isopentenyl diphosphate => Geranyl diphosphate. Dimethylallyl diphosphate + Isopentenyl diphosphate <=> Diphosphate + Geranyl diphosphate (R01658, EC 2.5.1.1). Catalysed by farnesyl diphosphate synthase: ispA (PTUN_a1034).
Step 2: Geranyl diphosphate + Isopentenyl diphosphate => trans,trans-Farnesyl diphosphate. Geranyl diphosphate + Isopentenyl diphosphate <=> Diphosphate + trans,trans-Farnesyl diphosphate (R02003, EC 2.5.1.10). Catalysed by farnesyl diphosphate synthase: ispA.
Step 3: trans,trans-Farnesyl diphosphate + Isopentenyl diphosphate => Geranylgeranyl diphosphate. Reaction R02061. No gene is listed for this step.

Further reactions
- Acetyl-CoA <=> Acetoacetyl-CoA. 2 Acetyl-CoA <=> CoA + Acetoacetyl-CoA (R00238, EC 2.3.1.9). Catalysed by acetyl-CoA C-acetyltransferase: atoB (PTUN_a2099).
- trans-Anhydromevalonate 5-phosphate => Isopentenyl phosphate. trans-Anhydromevalonate 5-phosphate <=> Isopentenyl phosphate + CO2 (R12895, EC 4.1.1.126). Catalysed by flavin prenyltransferase: ubiX (PTUN_a3637).
- 1-Hydroxy-2-methyl-2-butenyl 4-diphosphate => Dimethylallyl diphosphate. Dimethylallyl diphosphate + 2 Oxidized ferredoxin + H2O <=> 1-Hydroxy-2-methyl-2-butenyl 4-diphosphate + 2 Reduced ferredoxin + 2 H+ (R08210, EC 1.17.7.4). Catalysed by 4-hydroxy-3-methylbut-2-en-1-yl diphosphate reductase: ispH.
- trans,trans-Farnesyl diphosphate => di-trans,poly-cis-Undecaprenyl diphosphate. trans,trans-Farnesyl diphosphate + 8 Isopentenyl diphosphate <=> di-trans,poly-cis-Undecaprenyl diphosphate + 8 Diphosphate (R06447, EC 2.5.1.31). Catalysed by undecaprenyl diphosphate synthase: uppS (PTUN_a2977).
- trans,trans-Farnesyl diphosphate => all-trans-Octaprenyl diphosphate. trans,trans-Farnesyl diphosphate + 5 Isopentenyl diphosphate <=> all-trans-Octaprenyl diphosphate + 5 Diphosphate (R09248, EC 2.5.1.90). Catalysed by octaprenyl-diphosphate synthase: ispB (PTUN_a0857).

Compounds on the reference map, across all species
Pyruvate; Acetyl-CoA; D-Glyceraldehyde 3-phosphate; Isopentenyl diphosphate; Dimethylallyl diphosphate; Acetoacetyl-CoA; Geranyl diphosphate; Geranylgeranyl diphosphate; (S)-3-Hydroxy-3-methylglutaryl-CoA; (R)-Mevalonate; trans,trans-Farnesyl diphosphate; (R)-5-Phosphomevalonate; (2E,6E)-Farnesol; (R)-5-Diphosphomevalonate; all-trans-Hexaprenyl diphosphate; cis-1,4-Polyisoprene; 2-trans,6-trans-Farnesal; all-trans-Nonaprenyl diphosphate; all-trans-Octaprenyl diphosphate; all-trans-Heptaprenyl diphosphate; Protein C-terminal S-farnesyl-L-cysteine; di-trans,poly-cis-Undecaprenyl diphosphate; Protein C-terminal S-farnesyl-L-cysteine methyl ester; Phytyl diphosphate; ditrans,polycis-Polyprenyl diphosphate; Polyprenol; 2-C-Methyl-D-erythritol 4-phosphate; 4-(Cytidine 5'-diphospho)-2-C-methyl-D-erythritol; 2-Phospho-4-(cytidine 5'-diphospho)-2-C-methyl-D-erythritol; 1-Deoxy-D-xylulose 5-phosphate; 2-C-Methyl-D-erythritol 2,4-cyclodiphosphate; 1-Hydroxy-2-methyl-2-butenyl 4-diphosphate; Isoprene; 2-cis,6-trans-Farnesyl diphosphate; all-trans-Decaprenyl diphosphate; trans,octacis-Decaprenyl diphosphate; Farnesylcysteine; 2-cis,6-cis-Farnesyl diphosphate; tritrans,heptacis-Undecaprenyl diphosphate; trans,polycis-Polyprenyl diphosphate; S-Farnesyl protein; trans,trans-Farnesyl phosphate; Isopentenyl phosphate; (R)-Mevalonate 3-phosphate; (R)-Mevalonate 3,5-bisphosphate; trans-Anhydromevalonate 5-phosphate

The pathway described above: Terpenoid backbone biosynthesis - Pseudoalteromonas tunicata
KEGG pathway ptu00900
Class: Metabolism > Metabolism of terpenoids and polyketides

Terpenoids, also known as isoprenoids, are a large class of natural products consisting of isoprene (C5) units. There are two biosynthetic pathways, the mevalonate pathway and the non-mevalonate pathway or the MEP/DOXP pathway, for the terpenoid building blocks: isopentenyl diphosphate (IPP) and dimethylallyl diphosphate (DMAPP). The action of prenyltransferases then generates higher-order building blocks: geranyl diphosphate (GPP), farsenyl diphosphate (FPP), and geranylgeranyl diphosphate (GGPP), which are the precursors of monoterpenoids (C10), sesquiterpenoids (C15), and diterpenoids (C20), respectively. Condensation of these building blocks gives rise to the precursors of sterols (C30) and carotenoids (C40). The MEP/DOXP pathway is absent in higher animals and fungi, but in green plants the MEP/DOXP and mevalonate pathways co-exist in separate cellular compartments. The MEP/DOXP pathway, operating in the plastids, is responsible for the formation of essential oil monoterpenes and linalyl acetate, some sesquiterpenes, diterpenes, and carotenoids and phytol. The mevalonate pathway, operating in the cytosol, gives rise to triterpenes, sterols, and most sesquiterpenes.

Related pathways
- Glycolysis / Gluconeogenesis; Ubiquinone and other terpenoid-quinone biosynthesis; Cysteine and methionine metabolism
